Non-phosphorylated Entner-Doudoroff pathway in Subtercola endophyticus AK-R2A1-2

Genome GCF_021044565.1 (Actinomycetota); 10 of 11 orthologous groups present.

- Gdh, Glucose 1-dehydrogenase (COG1063; EC 1.1.1.47): LQ955_RS02385 (WP_231026643.1, 347 aa), LQ955_RS15025 (WP_231025309.1, 345 aa)
  (1) D-glucose + NADP(+) = D-glucono-1,5-lactone + NADPH + H(+). (2) D-glucose + NAD(+) = D-glucono-1,5-lactone + NADH + H(+)
- Gld, Glucose 1-dehydrogenase (COG2303; EC 1.1.5.9): LQ955_RS14965 (WP_231025298.1, 556 aa), LQ955_RS17000 (WP_231025663.1, 518 aa), LQ955_RS17065 (WP_231025675.1, 508 aa)
  a quinone + D-glucose = D-glucono-1,5-lactone + a quinol
- Gnl, Gluconolactonase (COG3386; EC 3.1.1.17): LQ955_RS06785 (WP_231027415.1, 299 aa), LQ955_RS16385 (WP_231025550.1, 321 aa)
  D-glucono-1,5-lactone + H2O = D-gluconate + H(+)
- GntK, Gluconate kinase (COG3265; EC 2.7.1.12): LQ955_RS13820 (WP_231025083.1, 221 aa)
  D-gluconate + ATP = 6-phospho-D-gluconate + ADP + H(+)
- GntF, Gluconate kinase (COG1070; EC 2.7.1.12): LQ955_RS12855 (WP_231024917.1, 602 aa), LQ955_RS16415 (WP_231025556.1, 546 aa), LQ955_RS18970 (WP_231026030.1, 575 aa)
  D-gluconate + ATP = 6-phospho-D-gluconate + ADP + H(+)
- Gad, Gluconate dehydratase (COG4948; EC 4.2.1.39): LQ955_RS08940 (WP_231027814.1, 418 aa), LQ955_RS13500 (WP_231025026.1, 347 aa), LQ955_RS14725 (WP_231025255.1, 412 aa), LQ955_RS17280 (WP_231025717.1, 443 aa)
  D-gluconate = 2-dehydro-3-deoxy-D-gluconate + H2O
- CutA, Glyceraldehyde dehydrogenase large chain (COG1529; EC 1.2.99.8): LQ955_RS09920 (WP_231027985.1, 1030 aa)
  D-glyceraldehyde + A + H2O = (R)-glycerate + AH2 + H(+)
- CutB, Glyceraldehyde dehydrogenase medium chain (COG1319; EC 1.2.99.8): LQ955_RS09915 (WP_231027984.1, 267 aa)
  D-glyceraldehyde + A + H2O = (R)-glycerate + AH2 + H(+)
- CutC, Glyceraldehyde dehydrogenase small chain (COG2080; EC 1.2.99.8): LQ955_RS09920 (WP_231027985.1, 1030 aa)
  D-glyceraldehyde + A + H2O = (R)-glycerate + AH2 + H(+)
- GarK, Glycerate 2-kinase (COG1929; EC 2.7.1.165): LQ955_RS20120 (WP_313788350.1, 506 aa)
  (R)-glycerate + ATP = (2R)-2-phosphoglycerate + ADP + H(+)
Not found in this genome: GckA (COG2379)
